Transcription from mitochondrial promoters

Organism: Rattus norvegicus
Source: Reactome R-RNO-75944; GO: mitochondrial transcription (GO:0006390)

Inferred computationally, by protein orthology, from the curated human pathway; names of forms and residue numbers follow that pathway's proteins.

Part of: Gene expression (Transcription)
Child pathways:
- Mitochondrial transcription termination
- Mitochondrial transcription initiation

References, PMID: 7219536, 3018722, 6883508, 6185947, 9242913, 1809353

Members (sub-pathways included) (4): Mterf1, Polrmt, Tfam, Tfb2m